# Purine metabolism - Physcomitrium patens (spreading earthmoss)
KEGG pathway ppp00230
Organism: Physcomitrium patens (spreading earthmoss) (Eukaryotes > Plants > other Land plants > Mosses)
Genes are placed on KEGG's reference pathway by orthology. The organism may not use every step.
Class: Metabolism > Nucleotide metabolism

## De novo purine biosynthesis, PRPP + glutamine => IMP (module M00048, complete in this genome)
1. 5-Phospho-alpha-D-ribose 1-diphosphate + L-Glutamine => 5-Phosphoribosylamine. 5-Phosphoribosylamine + Diphosphate + L-Glutamate <=> L-Glutamine + 5-Phospho-alpha-D-ribose 1-diphosphate + H2O (R01072, EC 2.4.2.14). Catalysed by amidophosphoribosyltransferase: 112280272, 112280287, 112286146.
2. 5-Phosphoribosylamine => 5'-Phosphoribosylglycinamide. ATP + 5-Phosphoribosylamine + Glycine <=> ADP + Orthophosphate + 5'-Phosphoribosylglycinamide (R04144, EC 6.3.4.13). Catalysed by phosphoribosylamine---glycine ligase: 112272810, 112275207.
3. 5'-Phosphoribosylglycinamide => 5'-Phosphoribosyl-N-formylglycinamide. 10-Formyltetrahydrofolate + 5'-Phosphoribosylglycinamide <=> Tetrahydrofolate + 5'-Phosphoribosyl-N-formylglycinamide (R04325, EC 2.1.2.2). Catalysed by phosphoribosylglycinamide formyltransferase: 112290195.
4. 5'-Phosphoribosyl-N-formylglycinamide => 2-(Formamido)-N1-(5'-phosphoribosyl)acetamidine. ATP + 5'-Phosphoribosyl-N-formylglycinamide + L-Glutamine + H2O <=> ADP + Orthophosphate + 2-(Formamido)-N1-(5'-phosphoribosyl)acetamidine + L-Glutamate (R04463, EC 6.3.5.3). Catalysed by phosphoribosylformylglycinamidine synthase: 112283428.
5. 2-(Formamido)-N1-(5'-phosphoribosyl)acetamidine => Aminoimidazole ribotide. ATP + 2-(Formamido)-N1-(5'-phosphoribosyl)acetamidine <=> ADP + Orthophosphate + Aminoimidazole ribotide (R04208, EC 6.3.3.1). Catalysed by phosphoribosylformylglycinamidine cyclo-ligase: 112282423, 112284050.
6. Aminoimidazole ribotide => 5-Carboxyamino-1-(5-phospho-D-ribosyl)imidazole. Reaction R07404. No gene is listed for this step.
7. 5-Carboxyamino-1-(5-phospho-D-ribosyl)imidazole <=> 1-(5-Phospho-D-ribosyl)-5-amino-4-imidazolecarboxylate. Reaction R07405. No gene is listed for this step.
  Alternative to steps 6-7: Aminoimidazole ribotide <=> 1-(5-Phospho-D-ribosyl)-5-amino-4-imidazolecarboxylate. 1-(5-Phospho-D-ribosyl)-5-amino-4-imidazolecarboxylate <=> Aminoimidazole ribotide + CO2 (R04209, EC 4.1.1.21). Catalysed by phosphoribosylaminoimidazole carboxylase: 112295424.
8. 1-(5-Phospho-D-ribosyl)-5-amino-4-imidazolecarboxylate <=> 1-(5'-Phosphoribosyl)-5-amino-4-(N-succinocarboxamide)-imidazole. ATP + 1-(5-Phospho-D-ribosyl)-5-amino-4-imidazolecarboxylate + L-Aspartate <=> ADP + Orthophosphate + 1-(5'-Phosphoribosyl)-5-amino-4-(N-succinocarboxamide)-imidazole (R04591, EC 6.3.2.6). Catalysed by phosphoribosylaminoimidazole-succinocarboxamide synthase: 112276171.
9. 1-(5'-Phosphoribosyl)-5-amino-4-(N-succinocarboxamide)-imidazole <=> 1-(5'-Phosphoribosyl)-5-amino-4-imidazolecarboxamide. 1-(5'-Phosphoribosyl)-5-amino-4-(N-succinocarboxamide)-imidazole <=> Fumarate + 1-(5'-Phosphoribosyl)-5-amino-4-imidazolecarboxamide (R04559, EC 4.3.2.2). Catalysed by adenylosuccinate lyase: 112287035.
10. 1-(5'-Phosphoribosyl)-5-amino-4-imidazolecarboxamide => 1-(5'-Phosphoribosyl)-5-formamido-4-imidazolecarboxamide. 10-Formyltetrahydrofolate + 1-(5'-Phosphoribosyl)-5-amino-4-imidazolecarboxamide <=> Tetrahydrofolate + 1-(5'-Phosphoribosyl)-5-formamido-4-imidazolecarboxamide (R04560, EC 2.1.2.3). Catalysed by phosphoribosylaminoimidazolecarboxamide formyltransferase / IMP cyclohydrolase: 112281346, 112289726.
11. 1-(5'-Phosphoribosyl)-5-formamido-4-imidazolecarboxamide <=> IMP. IMP + H2O <=> 1-(5'-Phosphoribosyl)-5-formamido-4-imidazolecarboxamide (R01127, EC 3.5.4.10). Catalysed by phosphoribosylaminoimidazolecarboxamide formyltransferase / IMP cyclohydrolase: 112281346, 112289726.

## Guanine ribonucleotide biosynthesis, IMP => GDP,GTP (module M00050, complete in this genome)
1. IMP => Xanthosine 5'-phosphate. IMP + NAD+ + H2O <=> Xanthosine 5'-phosphate + NADH + H+ (R01130, EC 1.1.1.205). Catalysed by IMP dehydrogenase: 112287168, 112291295.
2. Xanthosine 5'-phosphate => GMP. ATP + Xanthosine 5'-phosphate + Ammonia <=> AMP + Diphosphate + GMP (R01230, EC 6.3.5.2). Catalysed by GMP synthase (glutamine-hydrolysing): 112286019. Alternatively: ATP + Xanthosine 5'-phosphate + L-Glutamine + H2O <=> AMP + Diphosphate + GMP + L-Glutamate (R01231, EC 6.3.5.2). Catalysed by GMP synthase (glutamine-hydrolysing): 112286019.
3. GMP <=> GDP. ATP + GMP <=> ADP + GDP (R00332, EC 2.7.4.8). Catalysed by guanylate kinase: 112280695, 112281849, 112285014, 112290064, 112288027.
4. GDP <=> GTP. ATP + GDP <=> ADP + GTP (R00330, EC 2.7.4.6). Catalysed by nucleoside-diphosphate kinase: 112277825, 112278538, 112278779, 112279074, 112280100, 112289340, 112290442, 112293416.

## Adenine ribonucleotide biosynthesis, IMP => ADP,ATP (module M00049, complete in this genome)
1. IMP => N6-(1,2-Dicarboxyethyl)-AMP. GTP + IMP + L-Aspartate <=> GDP + Orthophosphate + N6-(1,2-Dicarboxyethyl)-AMP (R01135, EC 6.3.4.4). Catalysed by adenylosuccinate synthase: 112286657, 112292309.
2. N6-(1,2-Dicarboxyethyl)-AMP => AMP. N6-(1,2-Dicarboxyethyl)-AMP <=> Fumarate + AMP (R01083, EC 4.3.2.2). Catalysed by adenylosuccinate lyase: 112287035.
3. AMP <=> ADP. ATP + AMP <=> 2 ADP (R00127, EC 2.7.4.3). Catalysed by adenylate kinase: 112274318, 112275792, 112275717, 112278464, 112283256, 112288193, 112288412, 112295763; adenylate kinase: 112290124.
4. ADP <=> ATP. ATP + NDP <=> ADP + Nucleoside triphosphate (R00331, EC 2.7.4.6). Catalysed by nucleoside-diphosphate kinase: 112277825, 112278538, 112278779, 112279074, 112280100, 112289340, 112290442, 112293416.

## Deoxyribonucleotide biosynthesis, ADP/GDP/CDP/UDP => dATP/dGTP/dCTP/dUTP (module M00053, complete in this genome)
1. ADP => dADP. dADP + Thioredoxin disulfide + H2O <=> Thioredoxin + ADP (R02017, EC 1.17.4.1). Catalysed by ribonucleoside-diphosphate reductase subunit M1: 112282398, 112283617; ribonucleoside-diphosphate reductase subunit M2: 112277558, 112282364, 112283259.
2. dADP <=> dATP. ATP + dADP <=> ADP + dATP (R01137, EC 2.7.4.6). Catalysed by nucleoside-diphosphate kinase: 112277825, 112278538, 112278779, 112279074, 112280100, 112289340, 112290442, 112293416.
3. New starting compound: GDP => dGDP. dGDP + Thioredoxin disulfide + H2O <=> GDP + Thioredoxin (R02019, EC 1.17.4.1). Catalysed by ribonucleoside-diphosphate reductase subunit M1: 112282398, 112283617; ribonucleoside-diphosphate reductase subunit M2: 112277558, 112282364, 112283259.
4. dGDP <=> dGTP. ATP + dGDP <=> ADP + dGTP (R01857, EC 2.7.4.6). Catalysed by nucleoside-diphosphate kinase: 112277825, 112278538, 112278779, 112279074, 112280100, 112289340, 112290442, 112293416.
5. New starting compound: CDP => dCDP. dCDP + Thioredoxin disulfide + H2O <=> Thioredoxin + CDP (R02024, EC 1.17.4.1). Catalysed by ribonucleoside-diphosphate reductase subunit M1: 112282398, 112283617; ribonucleoside-diphosphate reductase subunit M2: 112277558, 112282364, 112283259.
6. dCDP => dCTP. ATP + dCDP <=> ADP + dCTP (R02326, EC 2.7.4.6). Catalysed by nucleoside-diphosphate kinase: 112277825, 112278538, 112278779, 112279074, 112280100, 112289340, 112290442, 112293416.
7. New starting compound: UDP => dUDP. dUDP + Thioredoxin disulfide + H2O <=> Thioredoxin + UDP (R02018, EC 1.17.4.1). Catalysed by ribonucleoside-diphosphate reductase subunit M1: 112282398, 112283617; ribonucleoside-diphosphate reductase subunit M2: 112277558, 112282364, 112283259.
8. dUDP => dUTP. ATP + dUDP <=> ADP + dUTP (R02331, EC 2.7.4.6). Catalysed by nucleoside-diphosphate kinase: 112277825, 112278538, 112278779, 112279074, 112280100, 112289340, 112290442, 112293416.

## Adenine ribonucleotide degradation, AMP => Urate (module M00958, partly present)
1. AMP => IMP. AMP + H2O <=> IMP + Ammonia (R00181, EC 3.5.4.6). Catalysed by AMP deaminase: 112277477, 112283108.
2. IMP => Inosine. IMP + H2O <=> Inosine + Orthophosphate (R01126, EC 3.1.3.5, 3.1.3.99, 3.1.3.-). Catalysed by 5'/3'-nucleotidase: 112273857, 112295638; IMP and pyridine-specific 5'-nucleotidase: 112282666, 112283810, 112286598, 112287728, 112291556, 112292774.
3. From the substrate of step 1: AMP => Adenosine. AMP + H2O <=> Adenosine + Orthophosphate (R00183, EC 3.1.3.5). Catalysed by 5'/3'-nucleotidase: 112273857, 112295638.
4. Adenosine => Inosine. Reaction R01560. No gene is listed for this step.
5. Inosine <=> Hypoxanthine. Reaction R01863. No gene is listed for this step.
6. Hypoxanthine => Xanthine. Hypoxanthine + NAD+ + H2O <=> Xanthine + NADH + H+ (R01768, EC 1.17.1.4). Catalysed by xanthine dehydrogenase/oxidase: 112273311, 112278906. Alternatively: Hypoxanthine + Oxygen + H2O <=> Xanthine + Hydrogen peroxide (R01769, EC 1.17.3.2). Catalysed by xanthine dehydrogenase/oxidase: 112273311, 112278906.
7. Xanthine => Urate. Xanthine + NAD+ + H2O <=> Urate + NADH + H+ (R02103, EC 1.17.1.4). Catalysed by xanthine dehydrogenase/oxidase: 112273311, 112278906. Alternatively: Xanthine + H2O + Oxygen <=> Urate + Hydrogen peroxide (R02107, EC 1.17.3.2). Catalysed by xanthine dehydrogenase/oxidase: 112273311, 112278906.

## Purine degradation, xanthine => urea (module M00546, partly present)
1. Xanthine => Urate. Reaction R02103 (112273311, 112278906), as in step 7 of module M00958. Alternatively: Reaction R02107 (112273311, 112278906), as in step 7 of module M00958.
2. Urate => 5-Hydroxyisourate. Urate + Oxygen + H2O <=> 5-Hydroxyisourate + Hydrogen peroxide (R02106, EC 1.7.3.3). Catalysed by urate oxidase: 112291670.
3. 5-Hydroxyisourate => 5-Hydroxy-2-oxo-4-ureido-2,5-dihydro-1H-imidazole-5-carboxylate. 5-Hydroxyisourate + H2O <=> 5-Hydroxy-2-oxo-4-ureido-2,5-dihydro-1H-imidazole-5-carboxylate (R06601, EC 3.5.2.17). Catalysed by 5-hydroxyisourate hydrolase / 2-oxo-4-hydroxy-4-carboxy-5-ureidoimidazoline decarboxylase: 112280809.
4. 5-Hydroxy-2-oxo-4-ureido-2,5-dihydro-1H-imidazole-5-carboxylate => (S)-Allantoin. 5-Hydroxy-2-oxo-4-ureido-2,5-dihydro-1H-imidazole-5-carboxylate <=> (S)-Allantoin + CO2 (R06604, EC 4.1.1.97). Catalysed by 5-hydroxyisourate hydrolase / 2-oxo-4-hydroxy-4-carboxy-5-ureidoimidazoline decarboxylase: 112280809.
5. (S)-Allantoin <=> Allantoate. (S)-Allantoin + H2O <=> Allantoate (R02425, EC 3.5.2.5). Catalysed by allantoinase: 112291876, 112292847, 112294576.
6. Allantoate <=> Urea. Reaction R02422. No gene is listed for this step.

## Further reactions
  GMP => Guanosine. GMP + H2O <=> Guanosine + Orthophosphate (R01227, EC 3.1.3.5). Catalysed by 5'/3'-nucleotidase: 112273857, 112295638.
  D-Ribose 5-phosphate => 5-Phospho-alpha-D-ribose 1-diphosphate. ATP + D-Ribose 5-phosphate <=> AMP + 5-Phospho-alpha-D-ribose 1-diphosphate (R01049, EC 2.7.6.1). Catalysed by ribose-phosphate pyrophosphokinase: 112272974, 112276340, 112285280, 112285049, 112288982.
  1-(5'-Phosphoribosyl)-5-amino-4-imidazolecarboxamide <=> 5-Amino-4-imidazolecarboxyamide. 1-(5'-Phosphoribosyl)-5-amino-4-imidazolecarboxamide + Diphosphate <=> 5-Amino-4-imidazolecarboxyamide + 5-Phospho-alpha-D-ribose 1-diphosphate (R04378, EC 2.4.2.7). Catalysed by adenine phosphoribosyltransferase: 112285734.
  Hypoxanthine => IMP. IMP + Diphosphate <=> Hypoxanthine + 5-Phospho-alpha-D-ribose 1-diphosphate (R01132, EC 2.4.2.8). Catalysed by hypoxanthine phosphoribosyltransferase: 112272965.
  dAMP <=> dADP. ATP + dAMP <=> ADP + dADP (R01547, EC 2.7.4.3). Catalysed by adenylate kinase: 112274318, 112275792, 112275717, 112278464, 112283256, 112288193, 112288412, 112295763; adenylate kinase: 112290124.
  dAMP <=> Deoxyadenosine. dAMP + H2O <=> Deoxyadenosine + Orthophosphate (R02088, EC 3.1.3.5, 3.1.3.89). Catalysed by 5'/3'-nucleotidase: 112273857, 112295638; 5'-deoxynucleotidase: 112273945, 112295135.
  Adenine => 8-Hydroxyadenine. Adenine + NAD+ + H2O <=> 8-Hydroxyadenine + NADH + H+ (R12987, EC 1.17.1.4). Catalysed by xanthine dehydrogenase/oxidase: 112273311, 112278906.
  8-Hydroxyadenine => 2,8-Dihydroxyadenine. 8-Hydroxyadenine + NAD+ + H2O <=> 2,8-Dihydroxyadenine + NADH + H+ (R12988, EC 1.17.1.4). Catalysed by xanthine dehydrogenase/oxidase: 112273311, 112278906.
  8-Hydroxyadenine => 2,8-Dihydroxyadenine. 8-Hydroxyadenine + H2O + Oxygen <=> 2,8-Dihydroxyadenine + Hydrogen peroxide (R12990, EC 1.17.3.2). Catalysed by xanthine dehydrogenase/oxidase: 112273311, 112278906.
  Adenine => 8-Hydroxyadenine. Adenine + H2O + Oxygen <=> 8-Hydroxyadenine + Hydrogen peroxide (R12989, EC 1.17.3.2). Catalysed by xanthine dehydrogenase/oxidase: 112273311, 112278906.
  AMP <=> Adenine. AMP + Diphosphate <=> Adenine + 5-Phospho-alpha-D-ribose 1-diphosphate (R00190, EC 2.4.2.7). Catalysed by adenine phosphoribosyltransferase: 112285734.
  Adenosine <=> AMP. ATP + Adenosine <=> ADP + AMP (R00185, EC 2.7.1.20). Catalysed by adenosine kinase: 112280693, 112285743, 112290530.
  Xanthine => Xanthosine 5'-phosphate. Xanthosine 5'-phosphate + Diphosphate <=> Xanthine + 5-Phospho-alpha-D-ribose 1-diphosphate (R02142, EC 2.4.2.8). Catalysed by hypoxanthine phosphoribosyltransferase: 112272965.
  Xanthosine 5'-phosphate => Xanthosine. Xanthosine 5'-phosphate + H2O <=> Xanthosine + Orthophosphate (R02719, EC 3.1.3.5). Catalysed by 5'/3'-nucleotidase: 112273857, 112295638.
  Allantoate => (S)-Ureidoglycine. Allantoate + H2O <=> (S)-Ureidoglycine + Ammonia + CO2 (R02423, EC 3.5.3.9). Catalysed by allantoate deiminase: 112279686, 112290285.
  (S)-Ureidoglycine => (S)-Ureidoglycolate. (S)-Ureidoglycine + H2O <=> (S)-Ureidoglycolate + Ammonia (R05554, EC 3.5.3.26). Catalysed by (S)-ureidoglycine aminohydrolase: 112286678.
  (S)-Ureidoglycolate <=> Ammonia + CO2 + Glyoxylate. (S)-Ureidoglycolate + H2O <=> Glyoxylate + 2 Ammonia + CO2 (R00469, EC 3.5.1.116). Catalysed by ureidoglycolate amidohydrolase: 112286677.
  Urea => HCO3- + Ammonia. Urea + 2 H2O <=> HCO3- + 2 Ammonia (R13420, EC 3.5.1.5). Catalysed by urease: 112276846.
  ADP => AMP. ADP + H2O <=> AMP + Orthophosphate (R00122, EC 3.6.1.5). Catalysed by apyrase: 112273447, 112276037, 112286663; apyrase: 112273613, 112276123.
  ATP => ADP. ATP + H2O <=> ADP + Orthophosphate (R00086, EC 3.6.1.15, 3.6.1.5). Catalysed by apyrase: 112273447, 112276037, 112286663; nucleoside-triphosphatase: 112285047, 112289100; apyrase: 112273613, 112276123.
  ATP => AMP. ATP + H2O <=> AMP + Diphosphate (R00087, EC 3.6.1.9). Catalysed by ectonucleotide pyrophosphatase/phosphodiesterase family member 1/3: 112288912.
  Guanine => GMP. GMP + Diphosphate <=> Guanine + 5-Phospho-alpha-D-ribose 1-diphosphate (R01229, EC 2.4.2.8). Catalysed by hypoxanthine phosphoribosyltransferase: 112272965.
  GDP => GMP. GDP + H2O <=> GMP + Orthophosphate (R00328, EC 3.6.1.5). Catalysed by apyrase: 112273447, 112276037, 112286663; apyrase: 112273613, 112276123.
  dGTP => dGMP. dGTP + H2O <=> dGMP + Diphosphate (R01855, EC 3.6.1.-). Catalysed by XTP/dITP diphosphohydrolase: 112293084.
  dGMP <=> Deoxyguanosine. dGMP + H2O <=> Deoxyguanosine + Orthophosphate (R01968, EC 3.1.3.5, 3.1.3.89). Catalysed by 5'/3'-nucleotidase: 112273857, 112295638; 5'-deoxynucleotidase: 112273945, 112295135.
  dGMP <=> dGDP. ATP + dGMP <=> ADP + dGDP (R02090, EC 2.7.4.8). Catalysed by guanylate kinase: 112280695, 112281849, 112285014, 112290064, 112288027.
  N6-Succino-2-amino-2'-deoxyadenylate => dZMP. N6-Succino-2-amino-2'-deoxyadenylate <=> dZMP + Fumarate (R12851, EC 4.3.2.2). Catalysed by adenylosuccinate lyase: 112287035.
  dZMP => dZDP. dZMP + ATP <=> dZDP + ADP (R12852, EC 2.7.4.8). Catalysed by guanylate kinase: 112280695, 112281849, 112285014, 112290064, 112288027.
  dZDP => dZTP. dZDP + ATP <=> dZTP + ADP (R12853, EC 2.7.4.6). Catalysed by nucleoside-diphosphate kinase: 112277825, 112278538, 112278779, 112279074, 112280100, 112289340, 112290442, 112293416.
  GTP => GDP. GTP + H2O <=> GDP + Orthophosphate (R00335, EC 3.6.1.5). Catalysed by apyrase: 112273447, 112276037, 112286663; apyrase: 112273613, 112276123.
  GTP => GMP. GTP + H2O <=> GMP + Diphosphate (R00426, EC 3.6.1.9). Catalysed by ectonucleotide pyrophosphatase/phosphodiesterase family member 1/3: 112288912.
  GTP => Guanosine 3'-diphosphate 5'-triphosphate. ATP + GTP <=> AMP + Guanosine 3'-diphosphate 5'-triphosphate (R00429, EC 2.7.6.5). Catalysed by GTP pyrophosphokinase: 112276189, 112281806, 112282443, 112283080, 112283869, 112283700, 112293454, 112293469.
  P1,P3-Bis(5'-adenosyl) triphosphate => ADP. P1,P3-Bis(5'-adenosyl) triphosphate + H2O <=> ADP + AMP (R00187, EC 3.6.1.29). Catalysed by bis(5'-adenosyl)-triphosphatase: 112281357.
  ITP => IDP. ITP + H2O <=> IDP + Orthophosphate (R00719, EC 3.6.1.5). Catalysed by apyrase: 112273447, 112276037, 112286663; apyrase: 112273613, 112276123.
  IDP <=> ITP. ATP + IDP <=> ADP + ITP (R00722, EC 2.7.4.6). Catalysed by nucleoside-diphosphate kinase: 112277825, 112278538, 112278779, 112279074, 112280100, 112289340, 112290442, 112293416.
  ITP => IMP. ITP + H2O <=> IMP + Diphosphate (R00720, EC 3.6.1.66). Catalysed by XTP/dITP diphosphohydrolase: 112293084.
  IDP => IMP. IDP + H2O <=> IMP + Orthophosphate (R00961, EC 3.6.1.5). Catalysed by apyrase: 112273447, 112276037, 112286663; apyrase: 112273613, 112276123.
  ADP-ribose => D-Ribose 5-phosphate. ADP-ribose + H2O <=> AMP + D-Ribose 5-phosphate (R01054, EC 3.6.1.13, 3.6.1.53). Catalysed by manganese-dependent ADP-ribose/CDP-alcohol diphosphatase: 112276109, 112292179; ADP-ribose/FAD diphosphatase: 112289210.
  ADP-ribose => alpha-D-Ribose 1-phosphate. ADP-ribose + H2O <=> alpha-D-Ribose 1-phosphate + AMP (R01885, EC 3.6.1.21). Catalysed by ADP-sugar diphosphatase: 112291990.
  alpha-D-Ribose 1-phosphate <=> D-Ribose 5-phosphate (R01057, EC 5.4.2.2). Catalysed by phosphoglucomutase: 112277516, 112286951, 112293410, 112292642.
  XTP => Xanthosine 5'-phosphate. XTP + H2O <=> Xanthosine 5'-phosphate + Diphosphate (R02720, EC 3.6.1.66). Catalysed by XTP/dITP diphosphohydrolase: 112293084.
  dIDP <=> dITP. ATP + dIDP <=> ADP + dITP (R03530, EC 2.7.4.6). Catalysed by nucleoside-diphosphate kinase: 112277825, 112278538, 112278779, 112279074, 112280100, 112289340, 112290442, 112293416.
  dITP => 2'-Deoxyinosine 5'-phosphate. dITP + H2O <=> 2'-Deoxyinosine 5'-phosphate + Diphosphate (R03531, EC 3.6.1.66). Catalysed by XTP/dITP diphosphohydrolase: 112293084.
  3'-AMP => Adenosine. 3'-AMP + H2O <=> Adenosine + Orthophosphate (R01562, EC 3.1.3.6). Catalysed by 5'/3'-nucleotidase: 112273857, 112295638.
  Guanosine 3'-phosphate => Guanosine. Guanosine 3'-phosphate + H2O <=> Guanosine + Orthophosphate (R02148, EC 3.1.3.6). Catalysed by 5'/3'-nucleotidase: 112273857, 112295638.
  Sulfate => Adenylyl sulfate. ATP + Sulfate <=> Diphosphate + Adenylyl sulfate (R00529, EC 2.7.7.4). Catalysed by 3'-phosphoadenosine 5'-phosphosulfate synthase: 112273519, 112276214.
  Adenylyl sulfate => 3'-Phosphoadenylyl sulfate. ATP + Adenylyl sulfate <=> ADP + 3'-Phosphoadenylyl sulfate (R00509, EC 2.7.1.25). Catalysed by adenylylsulfate kinase: 112276062, 112277035, 112278929, 112287666; 3'-phosphoadenosine 5'-phosphosulfate synthase: 112273519, 112276214.

## Compounds on the reference map, across all species
ATP; ADP; CO2; Ammonia; AMP; GDP; Glycine; DNA; GTP; RNA; Glyoxylate; 3'-Phosphoadenylyl sulfate; Adenosine 3',5'-bisphosphate; Sulfate; L-Glutamine; ITP; Urea; IDP; D-Ribose 5-phosphate; 5-Phospho-alpha-D-ribose 1-diphosphate; IMP; dATP; GMP; Adenine; Carbamoyl phosphate; dADP; Oxalate; Adenosine; Adenylyl sulfate; Guanine; Hypoxanthine; dGTP; HCO3-; Inosine; ADP-ribose; Deoxyguanosine; dAMP; dGDP; dGMP; Urate; Xanthine; Guanosine; Allantoate; Deoxyadenosine; 3',5'-Cyclic AMP; (S)-Ureidoglycolate; alpha-D-Ribose 1-phosphate; Xanthosine 5'-phosphate; XTP; Oxalureate; 3',5'-Cyclic GMP; Guanosine 3',5'-bis(diphosphate); P1,P4-Bis(5'-adenosyl)tetraphosphate; P1,P4-Bis(5'-guanosyl) tetraphosphate; dIDP; dITP; 3'-AMP; Oxamate; Xanthosine; (S)-Ureidoglycine; (R)(-)-Allantoin; (S)-Allantoin; 2',3'-Cyclic AMP; N-Formiminoglycine; 5-Phosphoribosylamine; Aminoimidazole ribotide; Adenosine tetraphosphate; Inosine 5'-tetraphosphate; N6-(1,2-Dicarboxyethyl)-AMP; 5'-Phosphoribosylglycinamide; 5-Amino-4-imidazolecarboxyamide; 5'-Phosphoribosyl-N-formylglycinamide; P1,P4-Bis(5'-xanthosyl) tetraphosphate; Guanosine 3'-diphosphate 5'-triphosphate; 2-(Formamido)-N1-(5'-phosphoribosyl)acetamidine; 1-(5'-Phosphoribosyl)-5-amino-4-imidazolecarboxamide; 1-(5'-Phosphoribosyl)-5-formamido-4-imidazolecarboxamide; 1-(5-Phospho-D-ribosyl)-5-amino-4-imidazolecarboxylate; 1-(5'-Phosphoribosyl)-5-amino-4-(N-succinocarboxamide)-imidazole; 5-Aminoimidazole; Deoxyinosine; Urate-3-ribonucleoside; 5-Ureido-4-imidazole carboxylate; 5-Amino-4-imidazole carboxylate; Acetyl adenylate; Guanosine 3'-phosphate; 2',3'-Cyclic GMP; Imidazolone; 2'-Deoxyinosine 5'-phosphate; P1,P3-Bis(5'-adenosyl) triphosphate; 5'-Benzoylphosphoadenosine; 5'-Butyrylphosphoinosine; 5-Hydroxyisourate; 5-Hydroxy-2-oxo-4-ureido-2,5-dihydro-1H-imidazole-5-carboxylate; 5-Carboxyamino-1-(5-phospho-D-ribosyl)imidazole; N6-Succino-2-amino-2'-deoxyadenylate; dZMP; dZDP; dZTP; 8-Hydroxyadenine; 2,8-Dihydroxyadenine

## Modules complete in this genome
  De novo purine biosynthesis, PRPP + glutamine => IMP (M00048)
  Adenine ribonucleotide biosynthesis, IMP => ADP,ATP (M00049)
  Guanine ribonucleotide biosynthesis, IMP => GDP,GTP (M00050)
  Deoxyribonucleotide biosynthesis, ADP/GDP/CDP/UDP => dATP/dGTP/dCTP/dUTP (M00053)
  PRPP biosynthesis, ribose-5P => PRPP (M00005)

## Related pathways
  Pentose phosphate pathway; Arginine biosynthesis; Alanine, aspartate and glutamate metabolism; Glycine, serine and threonine metabolism; Histidine metabolism; Glyoxylate and dicarboxylate metabolism; Thiamine metabolism; Riboflavin metabolism; Folate biosynthesis
